Selenocysteinyl-tRNA(Sec) biosynthesis in Bradyrhizobium huanghuaihaiense

Class: Aminoacyl-tRNA biosynthesis. Proteins placed by automatic annotation (unreviewed entries).

Sub-pathway: L-seryl-tRNA(Sec) from L-serine and tRNA(Sec)
Step 1 of 1: serine--tRNA ligase (EC 6.1.1.11). Genes: serS (IQ16_03490, A0A562RS18)
  tRNA(Sec) + L-serine + ATP = L-seryl-tRNA(Sec) + AMP + diphosphate + H(+) [RHEA:42580]
  tRNA(Ser) + L-serine + ATP = L-seryl-tRNA(Ser) + AMP + diphosphate + H(+) [RHEA:12292]
